Protein lipoylation via endogenous pathway in Nocardia gamkensis

Class: Protein modification. Proteins placed by automatic annotation (unreviewed entries).

Sub-pathway: protein N(6)-(lipoyl)lysine from octanoyl-[acyl-carrier-protein]
Step 1 of 2: lipoyl(octanoyl) transferase (EC 2.3.1.181). Genes: lipB (HGB38_11320, A0A7X6L353), lipB (HGB38_19280, A0A7X6L5T5)
  octanoyl-[ACP] + L-lysyl-[protein] = N(6)-octanoyl-L-lysyl-[protein] + holo-[ACP] + H(+) [RHEA:17665]
Step 2 of 2: lipoyl synthase (EC 2.8.1.8). Genes: lipA (HGB38_11325, A0A7X6L2X5)
  [[Fe-S] cluster scaffold protein carrying a second [4Fe-4S](2+) cluster] + N(6)-octanoyl-L-lysyl-[protein] + 2 oxidized [2Fe-2S]-[ferredoxin] + 2 S-adenosyl-L-methionine + 4 H(+) = [[Fe-S] cluster scaffold protein] + N(6)-[(R)-dihydrolipoyl]-L-lysyl-[protein] + 4 Fe(3+) + 2 hydrogen sulfide + 2 5'-deoxyadenosine + 2 L-methionine + 2 reduced [2Fe-2S]-[ferredoxin] [RHEA:16585]
